UDP-alpha-D-glucuronate biosynthesis in Aquabacterium lacunae

Class: Nucleotide-sugar biosynthesis. Proteins placed by automatic annotation (unreviewed entries).

Sub-pathway: UDP-alpha-D-glucuronate from UDP-alpha-D-glucose
Step 1 of 1: UDP-glucose 6-dehydrogenase (EC 1.1.1.22). Genes: EYS42_14980 (A0A4V2JFC3)
  UDP-alpha-D-glucose + 2 NAD(+) + H2O = UDP-alpha-D-glucuronate + 2 NADH + 3 H(+) [RHEA:23596]
